One subsystem of EMBL GEMs Anoxybacillus amylolyticus DSM 15939, a genome-scale metabolic model of Anoxybacillus amylolyticus DSM 15939: 7 reactions and 8 genes.
The model file names no subsystems; reactions are grouped by the subsystem or pathway that their identifiers have in BiGG, VMH, KEGG or MetaCyc, so a group may be only a fragment of its pathway.

1. 3-hydroxyacyl-CoA dehydratase (3-hydroxyisobutyryl-CoA) (mitochondria), EC 4.2.1.17
   H2O + 2-Methylprop-2-enoyl-CoA -> (S)-3-Hydroxyisobutyryl-CoA  (cytosol)

2. 2 Methylprop 2 enoyl CoA  2 Methylbut 2 enoyl CoA, EC 4.2.1.17
   H2O + Trans-2-Methylbut-2-enoyl-CoA <-> (S)-3-Hydroxy-2-methylbutyryl-CoA  (cytosol)
   Genes: WP_066324667.1 or WP_066326618.1

3. 3 hydroxyacyl CoA dehydrogenase  2 Methylacetoacetyl CoA, EC 1.1.1.35
   NAD+ + (S)-3-Hydroxy-2-methylbutyryl-CoA <-> H+ + NADH + 2-Methyl-3-acetoacetyl-CoA  (cytosol)
   Genes: WP_066322837.1

4. 2-Methylacetyl-CoA thiolase, EC 2.3.1.9
   CoA + 2-Methyl-3-acetoacetyl-CoA -> Acetyl-CoA + Propanoyl-CoA  (cytosol)
   Genes: WP_066322838.1

5. 2-oxoisovalerate dehydrogenase (acylating; 4-methyl-2-oxopentaoate), EC 1.2.1.25
   4-Methyl-2-oxopentanoate + CoA + NAD+ -> CO2 + NADH + Isovaleryl-CoA  (cytosol)
   Genes: WP_066326100.1 and WP_066326101.1 and WP_066326102.1 and WP_066326103.1

6. 2-oxoisovalerate dehydrogenase (acylating; 3-methyl-2-oxobutanoate), EC 1.2.1.25
   3-Methyl-2-oxobutanoate + CoA + NAD+ -> CO2 + NADH + Isobutyryl-CoA  (cytosol)
   Genes: WP_066326100.1 and WP_066326101.1 and WP_066326102.1 and WP_066326103.1

7. 2-oxoisovalerate dehydrogenase (acylating; 3-methyl-2-oxopentanoate), EC 1.2.1.25
   (S)-3-Methyl-2-oxopentanoate + CoA + NAD+ -> CO2 + NADH + 2-Methylbutanoyl-CoA  (cytosol)
   Genes: WP_066326100.1 and WP_066326101.1 and WP_066326102.1 and WP_066326103.1

Subsystem: Valine, leucine and isoleucine degradation